MapMan bin: Cell cycle organisation > mitosis and meiosis > meiotic recombination > meiotic crossover > class I interference-sensitive crossover pathway > transverse filament protein of synaptonemal complex (ZYP1/ZIP1)
Species: Zostera marina
Database: MapMan bin assignment (PLAZA 5.0)
Identifier: 13.3.5.5.1.3
Parent bin: Cell cycle organisation > mitosis and meiosis > meiotic recombination > meiotic crossover > class I interference-sensitive crossover pathway

Genes assigned to this bin (1):
- Zosma06g04470
